EMBL GEMs Weissella oryzae SG25, a genome-scale metabolic model of Weissella oryzae SG25: subsystems with one or two reactions
The model file names no subsystems; reactions are grouped by the subsystem or pathway that their identifiers have in BiGG, VMH, KEGG or MetaCyc, so a group may be only a fragment of its pathway.

- CoA + 3-Oxoadipyl-CoA → Acetyl-CoA + Succinyl-CoA in the cytosol. 3-oxoadipyl-CoA thiolase (EC 2.3.1.174), encoded by WP_027698479.1.
Subsystem: Benzoate degradation

- N-Acetyl-D-glucosamine 6-phosphate ⇌ N-Acetyl-D-glucosamine 1-phosphate in the cytosol. Phosphoacetylglucosamine mutase (EC 5.4.2.3), no gene assigned.
Subsystem: Aminosugars metabolism

- Crotonoyl-CoA + H+ + NADH → Butanoyl-CoA + NAD+ in the cytosol. Acyl-CoA dehydrogenase (butanoyl-CoA) (EC 1.3.99.2), encoded by WP_027698898.1.
- H+ + Trans-Hex-2-enoyl-CoA + NADH → Hexanoyl-CoA (n-C6:0CoA) + NAD+ in the cytosol. Acyl-CoA dehydrogenase (hexanoyl-CoA) (EC 1.3.1.44), encoded by WP_027698898.1.
Subsystem: Fatty Acid Degradation

- Acetyl phosphate + H2O → Acetate + H+ + Phosphate in the cytosol. Acylphosphatase (2) (EC 3.6.1.7), encoded by WP_045476286.1.
Subsystem: Pyruvate Met

- DAMP + DATP ⇌ 2 DADP in the cytosol. Adenylate kinase (d form), encoded by WP_027698110.1.
Subsystem: Nucleotides

- 5-amino-1-(5-phospho-D-ribosyl)imidazole + ATP + CO2 + H2O → 5-amino-1-(5-phospho-D-ribosyl)imidazole-4-carboxylate + ADP + 2 H+ + Phosphate in the cytosol. Phosphoribosylaminoimidazole carboxylase  ATP dependent, encoded by WP_027699159.1 and WP_027699160.1.
Subsystem: Purine metabolism (De novo)

- NAD+ + Dihydrolipoamide → H+ + NADH + Lipoamide in the cytosol. Pyruvate dehydrogenase (dihydrolipoamide dehydrogenase) reversible (EC 1.8.1.4), encoded by WP_027699242.1.
- 2-Oxoglutarate + H+ + Lipoamide ⇌ CO2 + S Succinyldihydrolipoamide in the cytosol. Oxoglutarate dehydrogenase (lipoamide) (EC 1.2.4.2), no gene assigned.
Subsystem: TCA cycle

- D-Glyceraldehyde + H+ + NADPH → Glycerol + NADP+ in the cytosol. Alcohol dehydrogenase  glycerol  NADP (EC 1.1.1.72), encoded by WP_027699146.1 or WP_045476698.1.
- ATP + Dihydroxyacetone → ADP + Dihydroxyacetone phosphate + H+ in the cytosol. Dihydroxyacetone kinase (EC 2.7.1.29), encoded by WP_027698906.1.
Subsystem: Glycerolipid metabolism

- Beta-Alanine + Pyruvate ⇌ L-Alanine + Malonate semialdehyde in the cytosol. B alanine pyruvate aminotransferase (EC 2.6.1.18), no gene assigned.
Subsystem: beta-Alanine metabolism

- Adenosine 5'-phosphosulfate + Reduced thioredoxin → AMP + 2 H+ + Sulfite + Oxidized thioredoxin in the cytosol. Adenosine 5'-phosphosulfate reductase; (EC 1.8.4.10), no gene assigned.
- 2 Reduced glutathione + Thiosulfate ⇌ Oxidized glutathione + Hydrogen sulfide + Sulfite in the cytosol. Thiosulfate Reductase (EC 2.8.1.3), no gene assigned.
Subsystem: Sulfur metabolism

- Ornithine [cytosol] + L-Arginine [extracellular space] ⇌ L-Arginine [cytosol] + Ornithine [extracellular space]. Arginine/ornithine antiporter, encoded by WP_027698402.1.
Subsystem: ARG transport

- ATP + CoA + 4 H+ + Benzoate → AMP + Diphosphate + Benzoyl-CoA in the cytosol. Benzoate CoA ligase (EC 6.2.1.25), no gene assigned.
- CoA + 4 H+ + O-Succinylbenzoyl-CoA ⇌ Succinyl-CoA + Benzoyl-CoA in the cytosol. Benzoylsuccinyl-CoA thiolase, no gene assigned.
Subsystem: Aromatic Compound degradation

- Betaine aldehyde + H2O + NADP+ → Glycine betaine + 2 H+ + NADPH in the cytosol. Betaine-aldehyde dehydrogenase (EC 1.2.1.8), no gene assigned.
Subsystem: Alternate Carbon and Nitrogen source, Amines and Polyamines Metabolism

- ATP + CO2 + Ammonium ⇌ ADP + Carbamoyl phosphate + 2 H+ in the cytosol. Carbamate kinase (EC 2.7.2.2), encoded by WP_027699484.1.
Subsystem: Nitrogen metabolism

- Choline + NAD+ → Betaine aldehyde + H+ + NADH in the cytosol. Choline dehydrogenase (EC 1.1.1.1), encoded by WP_027698995.1.
Subsystem: Other Amino Acid Metabolism

- Hydrogen sulfide + L-Serine → L-Cysteine + H2O in the cytosol. L-cysteine (EC 4.2.1.22), no gene assigned.
- Glycine + H+ + Lipoylprotein → CO2 + S Aminomethyldihydrolipoylprotein in the cytosol. Glycine-cleavage complex (EC 1.4.4.2), no gene assigned.
Subsystem: Glycine, serine and threonine metabolism

- 4 H+ [cytosol] + 0.5 O2 [cytosol] + Menaquinol 7 [cytosol] → H2O [cytosol] + 4 H+ [extracellular space] + Menaquinone 7 [cytosol]. Menauinol oxidase  72 protons, no gene assigned.
- H+ + NADH + Menaquinone 7 → NAD+ + Menaquinol 7 in the cytosol. NADH dehydrogenase  Menaquinone 7  no proton, encoded by WP_027698086.1.
Subsystem: Membrane bioenergetics

- CoA + 2 H2O + 1,2-Dihydroxy-1,2-dihydrophenylacetyl-CoA → (3S)-3-Hydroxyadipyl-CoA + Acetyl-CoA + H+ + H2 in the cytosol. 1,2-Dihydroxy-1,2-dihydrophenylacetyl-CoA Hydratase/Isomerase/Ketothiolase complex, no gene assigned.
Subsystem: Phenylacetyl-CoA pathway

- Farnesyl diphosphate + 7 Isopentenyl diphosphate → 7 Diphosphate + All trans Decaprenyl diphosphate in the cytosol. Decaprenyl synthase (EC 2.5.1.91), no gene assigned.
- Isopentenyl diphosphate + All trans Decaprenyl diphosphate → Diphosphate + Undecaprenyl diphosphate in the cytosol. Undecaprenyl-diphosphate synthase, encoded by WP_027699568.1.
Subsystem: Polyprenyl Metabolism

- ATP + 9 CoA + 7 FAD + 8 H2O + 8 NAD+ + Octadecenoate (n-C18:1) → 9 Acetyl-CoA + AMP + 7 FADH2 + 8 H+ + 8 NADH + Diphosphate in the cytosol. FAO10, no gene assigned.
- 3 H+ + Malonyl-CoA + 2 NADPH + Octadecanoate (n-C18:0) → CO2 + CoA + H2O + 2 NADP+ + Arachidic acid in the cytosol. FAS200, no gene assigned.
Subsystem: Fatty Acid Metabolism

- 3 H+ + Malonyl-[acyl-carrier protein] + 2 NADPH + Octadecanoyl-ACP (n-C18:0ACP) → Acyl carrier protein + CO2 + H2O + 2 NADP+ + Eicosanoyl-ACP (n-C20:0) in the cytosol. Fatty acid biosynthesis (n-C20:0), no gene assigned.
Subsystem: Fatty acid synthesis

- D-Fructose 1-phosphate ⇌ Dihydroxyacetone phosphate + D-Glyceraldehyde in the cytosol. D Fructose 1 phosphate D glyceraldehyde 3 phosphate lyase (EC 4.1.2.13), encoded by WP_027699647.1.
- NAD+ + D-Sorbitol → D-Fructose + H+ + NADH in the cytosol. D sorbitol dehydrogenase  D fructose producing (EC 1.1.1.15), no gene assigned.
Subsystem: Fructose and mannose metabolism

- Fe-enterobactin [extracellular space] + H+ [periplasm] → H+ [cytosol] + Fe-enterobactin [periplasm]. Fe-enterobactin transport via ton system (extracellular), no gene assigned.
- H+ [periplasm] + Salmochelin-S4-Fe-III [extracellular space] → H+ [cytosol] + Salmochelin-S4-Fe-III [periplasm]. Salmochelin S4 Fe III transport via ton system extracellular, no gene assigned.
Subsystem: Transport, Outer Membrane

- 2 Fe3+ [extracellular space] + Ubiquinol [cytosol] → 2 Fe2+ [extracellular space] + 2 H+ [extracellular space] + Ubiquinone [cytosol]. Quinon:iron(III) oxidoreductase, no gene assigned.
- FADH2 + 2 NAD+ + Ferredoxin (reduced form 4:2) ⇌ FAD + 2 NADH + Ferredoxin (oxidized form 4:2) in the cytosol. NAD:FAD oxidoreductase, no gene assigned.
Subsystem: Energy Metabolism

- Alpha-D-Galactose 1-phosphate + H+ + UTP ⇌ Diphosphate + UDPgalactose in the cytosol. Galactose 1 phosphate uridylyltransferase (EC 2.7.7.64), encoded by WP_027699656.1.
- H2O + Raffinose → D-Galactose + Sucrose in the cytosol. Raffinose galactohydrolase (EC 3.2.1.22), encoded by WP_027699657.1.
Subsystem: Galactose metabolism

- 5,6,7,8-Tetrahydrofolate + S Aminomethyldihydrolipoylprotein → 5,10-Methylenetetrahydrofolate + Ammonium + Dihydrolipolprotein in the cytosol. Glycine cleavage complex (EC 2.1.2.10), no gene assigned.
Subsystem: One carbon pool by folate

- ATP + L-Glutamate + Ammonium → ADP + L-Glutamine + H+ + Phosphate in the cytosol. Glutamine synthetase (EC 6.3.1.2), encoded by WP_027699677.1.
Subsystem: Glutamate metabolism

- H+ [extracellular space] + Isocitrate [extracellular space] ⇌ H+ [cytosol] + Isocitrate [cytosol]. Isocitrate transport inout via proton symport, no gene assigned.
Subsystem: ICIT transport

- Myo-Inositol + NAD+ → H+ + NADH + 2-Inosose in the cytosol. Inositol 2-dehydrogenase (EC 1.1.1.18), encoded by WP_027698672.1.
Subsystem: Central Metabolism

- LL-2,6-Diaminoheptanedioate + 2-Oxoglutarate → L-Glutamate + H+ + H2O + 2,3,4,5-Tetrahydrodipicolinate in the cytosol. LL-diaminopimelate aminotransferase (EC 2.6.1.83), no gene assigned.
- Glyceraldehyde 3-phosphate + L-Glutamine + Alpha-D-Ribose 5-phosphate → L-Glutamate + H+ + 3 H2O + Phosphate + Pyridoxal 5'-phosphate in the cytosol. Pyridoxal-5-phosphate synthase, no gene assigned.
Subsystem: Amino Acid Metabolism

- ATP [cytosol] + H2O [cytosol] + L-Lysine [extracellular space] → ADP [cytosol] + H+ [cytosol] + L-Lysine [cytosol] + Phosphate [cytosol]. L-lysine transport via ABC system (EC 3.6.3.21), encoded by WP_045477053.1.
- ATP [cytosol] + H2O [cytosol] + L-Threonine [extracellular space] → ADP [cytosol] + H+ [cytosol] + Phosphate [cytosol] + L-Threonine [cytosol]. L-threonine transport via ABC system, no gene assigned.
Subsystem: ATP-driven transport

- D-Glucose 6-phosphate → 1D-myo-Inositol 1-phosphate in the cytosol. Myo Inositol 1 phosphate synthase (EC 5.5.1.4), no gene assigned.
Subsystem: Inositol phosphate metabolism

- CoA + Malonate semialdehyde + NAD+ → Acetyl-CoA + CO2 + NADH in the cytosol. Methylmalonate-semialdehyde dehydrogenase (malonic semialdehyde) (EC 1.2.1.27), no gene assigned.
Subsystem: Inositol Metabolism

- Maltose + Phosphate → D-Glucose + Beta D Glucose 1 phosphate in the cytosol. Maltose phosphorylase (EC 2.4.1.8), encoded by WP_027698405.1.
Subsystem: Starch and sucrose metabolism

- H+ + Nicotinate + 5-Phospho-alpha-D-ribose 1-diphosphate → Nicotinate D-ribonucleotide + Diphosphate in the cytosol. NAPRTase (EC 2.4.2.11), encoded by WP_045476339.1.
Subsystem: Nicotinate and nicotinamide metabolism

- ATP + H2O → ADP + H+ + Phosphate in the cytosol. Nucleoside-triphosphatase (ATP) (EC 3.6.4.9), encoded by WP_027698569.1 or WP_027698755.1 or WP_027699688.1.
- ATP + H2O → ADP + H+ + Phosphate in the cytosol. ATP maintenance requirement (EC 3.6.1.15, 3.6.1.3, 3.6.1.5), spontaneous (no gene).
Subsystem: Biomass and maintenance functions

- H2 + O2 + Phenylacetyl-CoA → 1,2-Dihydroxy-1,2-dihydrophenylacetyl-CoA in the cytosol. Phenylacetyl-CoA oxygenase/reductase, no gene assigned.
Subsystem: Phenylalanine metabolism

- ATP + Diphosphate → ADP + Inorganic triphosphate in the cytosol. Polyphosphate kinase, encoded by WP_027698157.1.
Subsystem: Respiration

- ATP + Alpha-D-Ribose 5-phosphate ⇌ AMP + H+ + 5-Phospho-alpha-D-ribose 1-diphosphate in the cytosol. Phosphoribosylpyrophosphate synthetase (EC 2.7.6.1), encoded by WP_027698994.1.
Subsystem: Histidine metabolism

- ATP + D-Ribulose → ADP + H+ + D-Ribulose 5-phosphate in the cytosol. RBK Dr (EC 2.7.1.16, 2.7.1.47), no gene assigned.
Subsystem: Pentose and glucuronate interconversions

- Glyoxylate + L-Serine ⇌ Glycine + Hydroxypyruvate in the cytosol. Serine-glyoxilate aminotransferase (EC 2.6.1.45), no gene assigned.
Subsystem: Glyoxylate and dicarboxylate metabolism

- H+ + NADPH + Succinyl-CoA ⇌ CoA + NADP+ + Succinic semialdehyde in the cytosol. Succinyl-coA reductase (NADPH) (EC 1.2.1.76), no gene assigned.
Subsystem: Oxidoreduction of electron transfer metabolites

- L-Allo-threonine → Acetaldehyde + Glycine in the cytosol. L-allo-Threonine Aldolase (EC 4.1.2.5), encoded by WP_027698177.1.
- L-Threonine → Acetaldehyde + Glycine in the cytosol. Threonine aldolase (EC 4.1.2.5), encoded by WP_027698177.1.
Subsystem: Glycine, serine, alanine, and threonine metabolism

- H2O + Thiamin → 4-Amino-5-hydroxymethyl-2-methylpyrimidine + 4-Methyl-5-(2-hydroxyethyl)-thiazole + H+ in the cytosol. Thiaminase (EC 3.5.99.2), encoded by WP_082816223.1.
Subsystem: Thiamine metabolism

- 2-Oxoglutarate + L-Tryptophan ⇌ L-Glutamate + Indolepyruvate in the cytosol. Tryptophan transaminase (EC 2.6.1.27), encoded by WP_027699162.1 or WP_027699483.1.
Subsystem: Tryptophan metabolism

- 2 H+ + H2O + Urea → CO2 + 2 Ammonium in the cytosol. Urease (EC 3.5.1.5), no gene assigned.
Subsystem: UREA CYCLE